Thymidylate biosynthesis in Acidocella MX-AZ03

Genome GCF_027626035.1 (Alphaproteobacteria); 3 of 7 orthologous groups present.

- Dcd, dCTP deaminase (COG0717; EC 3.5.4.13): GT370_RS11655 (WP_008494460.1, 184 aa)
- Dut, dUTP pyrophosphatase (dUTPase) (COG0756; EC 3.6.1.23): GT370_RS02345 (WP_008493422.1, 150 aa)
- Tmk, Thymidylate kinase (COG0125; EC 2.7.4.9): GT370_RS04375 (WP_008493003.1, 206 aa)
Not found in this genome: NrdD (COG1328), Dut2 (COG4508), ThyA (COG0207), ThyX (COG1351)
